LPS core biosynthesis in Acinetobacter genomosp. 33YU

Class: Bacterial outer membrane biogenesis. Proteins placed by automatic annotation (unreviewed entries).

Member: lipid IVA 3-deoxy-D-manno-octulosonic acid transferase (EC 2.4.99.12). Genes: AC058_05825 (A0A1V2UZU3)
  lipid IVA (E. coli) + CMP-3-deoxy-beta-D-manno-octulosonate = alpha-Kdo-(2->6)-lipid IVA (E. coli) + CMP + H(+) [RHEA:28066]
